Arginine biosynthesis - Rugamonas sp. DEMB1
KEGG pathway rug00220
Organism: Rugamonas sp. DEMB1 (Prokaryotes > Bacteria > Betaproteobacteria > Rugamonas)
Genes are placed on KEGG's reference pathway by orthology. The organism may not use every step.
Class: Metabolism > Amino acid metabolism

Arginine biosynthesis, ornithine => arginine (module M00844, complete in this genome):
Step 1: Carbamoyl phosphate + L-Ornithine => L-Citrulline. Carbamoyl phosphate + L-Ornithine <=> Orthophosphate + L-Citrulline (R01398, EC 2.1.3.3). Catalysed by ornithine carbamoyltransferase: argF (QC826_20815).
Step 2: L-Citrulline + L-Aspartate => N-(L-Arginino)succinate. ATP + L-Citrulline + L-Aspartate <=> AMP + Diphosphate + N-(L-Arginino)succinate (R01954, EC 6.3.4.5). Catalysed by argininosuccinate synthase: QC826_20820.
Step 3: N-(L-Arginino)succinate => L-Arginine + Fumarate. N-(L-Arginino)succinate <=> Fumarate + L-Arginine (R01086, EC 4.3.2.1). Catalysed by argininosuccinate lyase: argH (QC826_02385).

Ornithine-ammonia cycle (module M00978, partly present):
Step 1: Ammonia => L-Glutamine. ATP + L-Glutamate + Ammonia <=> ADP + Orthophosphate + L-Glutamine (R00253, EC 6.3.1.2). Catalysed by glutamine synthetase: glnT (QC826_01390), QC826_01395.
Step 2: L-Glutamine => Carbamoyl phosphate. 2 ATP + L-Glutamine + HCO3- + H2O <=> 2 ADP + Orthophosphate + L-Glutamate + Carbamoyl phosphate (R00575, EC 6.3.5.5). Catalysed by carbamoyl-phosphate synthase large subunit: carB (QC826_18190).
Step 3: Carbamoyl phosphate => L-Citrulline. Reaction R01398 (argF), as in step 1 of module M00844.
Step 4: L-Citrulline => N-(L-Arginino)succinate. Reaction R01954 (QC826_20820), as in step 2 of module M00844.
Step 5: N-(L-Arginino)succinate => L-Arginine. Reaction R01086 (argH), as in step 3 of module M00844.
Step 6: L-Arginine => CO2 + Ammonia. Reaction R13308. No gene is listed for this step.

Ornithine biosynthesis, glutamate => ornithine (module M00028, partly present):
Step 1: L-Glutamate => N-Acetyl-L-glutamate. Acetyl-CoA + L-Glutamate <=> CoA + N-Acetyl-L-glutamate (R00259, EC 2.3.1.1). Catalysed by glutamate N-acetyltransferase / amino-acid N-acetyltransferase: argJ (QC826_24045); amino-acid N-acetyltransferase: argA (QC826_05750).
Step 2: N-Acetyl-L-glutamate => N-Acetyl-L-glutamate 5-phosphate. ATP + N-Acetyl-L-glutamate <=> ADP + N-Acetyl-L-glutamate 5-phosphate (R02649, EC 2.7.2.8). Catalysed by acetylglutamate kinase: argB (QC826_28965).
Step 3: N-Acetyl-L-glutamate 5-phosphate => N-Acetyl-L-glutamate 5-semialdehyde. N-Acetyl-L-glutamate 5-semialdehyde + Orthophosphate + NADP+ <=> N-Acetyl-L-glutamate 5-phosphate + NADPH + H+ (R03443, EC 1.2.1.38). Catalysed by N-acetyl-gamma-glutamyl-phosphate reductase: argC (QC826_24820).
Step 4: N-Acetyl-L-glutamate 5-semialdehyde => N-Acetylornithine. Reaction R02283. No gene is listed for this step.
Step 5: N-Acetylornithine <=> L-Ornithine. N-Acetylornithine + L-Glutamate <=> L-Ornithine + N-Acetyl-L-glutamate (R02282, EC 2.3.1.35). Catalysed by glutamate N-acetyltransferase / amino-acid N-acetyltransferase: argJ.

Further reactions:
- L-Arginine => L-Ornithine + Urea. L-Arginine + H2O <=> L-Ornithine + Urea (R00551, EC 3.5.3.1). Catalysed by arginase: QC826_25870.
- L-Glutamate <=> Ammonia. L-Glutamate + NAD+ + H2O <=> 2-Oxoglutarate + Ammonia + NADH + H+ (R00243, EC 1.4.1.2, 1.4.1.3). Catalysed by glutamate dehydrogenase (NAD(P)+): QC826_18460; glutamate dehydrogenase: QC826_00365.
- L-Glutamate <=> Ammonia. L-Glutamate + NADP+ + H2O <=> 2-Oxoglutarate + Ammonia + NADPH + H+ (R00248, EC 1.4.1.3). Catalysed by glutamate dehydrogenase (NAD(P)+): QC826_18460.
- L-Glutamine => Ammonia. L-Glutamine + H2O <=> L-Glutamate + Ammonia (R00256, EC 6.3.5.5). Catalysed by carbamoyl-phosphate synthase large subunit: carB.
- Urea => Ammonia + HCO3-. Urea + 2 H2O <=> HCO3- + 2 Ammonia (R13420, EC 3.5.1.5). Catalysed by urease subunit alpha: ureC (QC826_10245); urease subunit beta: QC826_10240; urease subunit gamma: QC826_10235.

Modules complete in this genome:
- Arginine biosynthesis, ornithine => arginine (M00844)
